Gluconeogenesis in Cohnella luojiensis

Class: Carbohydrate biosynthesis. Proteins placed by automatic annotation (unreviewed entries).

Member: glucose-6-phosphate isomerase (EC 5.3.1.9). Genes: pgi (E2980_08205, A0A4Y8M120)
  alpha-D-glucose 6-phosphate = beta-D-fructose 6-phosphate [RHEA:11816]
Member: triose-phosphate isomerase (EC 5.3.1.1). Genes: tpiA (E2980_15485, A0A4Y8LT90)
  D-glyceraldehyde 3-phosphate = dihydroxyacetone phosphate [RHEA:18585]
Member: L-serine ammonia-lyase (EC 4.3.1.17). Genes: E2980_14075 (A0A4Y8LVW5)
  L-serine = pyruvate + NH4(+) [RHEA:19169]
